Photobacterium_phosphoreum_MAG_03_testmultiplegenomes (TheMEMOLab/SalmonMicrobialGenomeAtlas_SMGA): Urea cycle
Organism: Photobacterium phosphoreum
5 reactions and 10 genes.

1. N-acetylglutamate synthase, EC 2.3.1.1
   Acetyl-CoA + L-glutamate -> N-acetyl-L-glutamate(2-) + CoA + H+  (cytosol)
   Genes: (Photobacterium_phosphoreum_MAG_03__testmultiplegenomes.RAST.CDS.1774 or Photobacterium_phosphoreum_MAG_03__testmultiplegenomes.RAST.CDS.4827 or Photobacterium_phosphoreum_MAG_03__testmultiplegenomes.RAST.CDS.1149 or Photobacterium_phosphoreum_MAG_03__testmultiplegenomes.RAST.CDS.847) or (Photobacterium_phosphoreum_MAG_03__testmultiplegenomes.RAST.CDS.4310 or Photobacterium_phosphoreum_MAG_03__testmultiplegenomes.RAST.CDS.849 or Photobacterium_phosphoreum_MAG_03__testmultiplegenomes.RAST.CDS.4309)

2. Acetylornithine deacetylase, reversible
   N(2)-acetyl-L-ornithine + H2O <-> Acetate + Ornithine  (cytosol)
   Genes: Photobacterium_phosphoreum_MAG_03__testmultiplegenomes.RAST.CDS.2164

3. ornithine carbamoyltransferase, EC 2.1.3.3
   Carbamoyl phosphate + Ornithine <-> L-citrulline + H+ + phosphate  (cytosol)
   Genes: Photobacterium_phosphoreum_MAG_03__testmultiplegenomes.RAST.CDS.3905

4. N-acetyl-g-glutamyl-phosphate reductase, EC 1.2.1.38
   2-acetamido-5-oxopentanoate + NADP+ + phosphate <-> N-acetyl-L-gamma-glutamyl phosphate(3-) + H+ + NADPH  (cytosol)
   Genes: Photobacterium_phosphoreum_MAG_03__testmultiplegenomes.RAST.CDS.4830

5. L-Glutamate 5-Semialdehyde Dehydratase (Spontaneous)
   L-Glutamate 5-semialdehyde -> 1-Pyrroline-5-carboxylate + H2O + H+  (cytosol)

Genes: Photobacterium_phosphoreum_MAG_03__testmultiplegenomes.RAST.CDS.1774, Photobacterium_phosphoreum_MAG_03__testmultiplegenomes.RAST.CDS.4827, Photobacterium_phosphoreum_MAG_03__testmultiplegenomes.RAST.CDS.1149, Photobacterium_phosphoreum_MAG_03__testmultiplegenomes.RAST.CDS.847, Photobacterium_phosphoreum_MAG_03__testmultiplegenomes.RAST.CDS.4310, Photobacterium_phosphoreum_MAG_03__testmultiplegenomes.RAST.CDS.849, Photobacterium_phosphoreum_MAG_03__testmultiplegenomes.RAST.CDS.4309, Photobacterium_phosphoreum_MAG_03__testmultiplegenomes.RAST.CDS.2164, Photobacterium_phosphoreum_MAG_03__testmultiplegenomes.RAST.CDS.4830, Photobacterium_phosphoreum_MAG_03__testmultiplegenomes.RAST.CDS.3905